# Cellular respiration > glycolysis > cytosolic glycolysis > pyruvate kinase

Organism: Physcomitrium patens
Source: MapMan bin assignment (MapMan store resource 542)

Genes assigned to this bin (7):
pp3c15_2490v3.1, pp3c17_8050v3.1, pp3c3_32190v3.1, pp3c9_1000v3.1, pp3c9_1490v3.1, pp3s375_10v3.1, pp3s375_30v3.1

Identifier: 2.1.1.8
Parent bin: Cellular respiration > glycolysis > cytosolic glycolysis
